One subsystem of Hypericibacter-adhaerens (paromita98/RECONSTRUCTION-OF-GENOME-SCALE-METABOLIC-MODEL), a genome-scale metabolic model of Hypericibacter adhaerens: 6 reactions.

reaction | equation | compartment | EC | gene rule | PMID
D-Glucono-1,5-lactone lactonohydrolase | H2O + Gluconolactone → H+ + GLCN | cytosol | 3.1.1.17 | - | -
ATP:D-Gluconate 6-phosphotransferase | ATP + GLCN → H+ + ADP + 6-Phospho-D-gluconate | cytosol | 2.7.1.12 | - | -
L-Arabinono-1,5-lactone lactonohydrolase | H2O + L-Arabinono-1,5-lactone → H+ + L-Arabinonate | cytosol | 3.1.1.17 | - | -
L-Gulono-1,4-lactone lactonohydrolase | H2O + L-Gulonolactone ⇌ H+ + Gulonate | cytosol | 3.1.1.17 | - | -
epsilon-Caprolactone lactonohydrolase | H2O + 2-Oxepanone → H+ + 6-Hydroxyhexanoate | cytosol | 3.1.1.17 | - | -
L-Dehydroascorbate lactonohydrolase | H2O + Dehydroascorbate → 2,3-Dioxo-L-gulonate | cytosol | 3.1.1.17 | - | -

Subsystem: sorbitol biosynthesis II